Dimethylallyl diphosphate biosynthesis in Altericroceibacterium endophyticum

Class: Isoprenoid biosynthesis. Proteins placed by automatic annotation (unreviewed entries).

Sub-pathway: dimethylallyl diphosphate from (2E)-4-hydroxy-3-methylbutenyl diphosphate
Step 1 of 1: 4-hydroxy-3-methylbut-2-enyl diphosphate reductase (EC 1.17.7.4). Genes: ispH (GRI91_12090, A0A6I4T9F2)
  isopentenyl diphosphate + 2 oxidized [2Fe-2S]-[ferredoxin] + H2O = (2E)-4-hydroxy-3-methylbut-2-enyl diphosphate + 2 reduced [2Fe-2S]-[ferredoxin] + 2 H(+) [RHEA:24488]
  dimethylallyl diphosphate + 2 oxidized [2Fe-2S]-[ferredoxin] + H2O = (2E)-4-hydroxy-3-methylbut-2-enyl diphosphate + 2 reduced [2Fe-2S]-[ferredoxin] + 2 H(+) [RHEA:24825]
